Peptidoglycan biosynthesis - Staphylococcus argenteus
KEGG pathway suh00550
Organism: Staphylococcus argenteus (Prokaryotes > Bacteria > Bacilli > Staphylococcus)
Projected from a reference pathway through KEGG orthologs, so not all of it need apply to this organism.
Class: Metabolism > Glycan biosynthesis and metabolism

Peptidoglycan is a macromolecule made of long aminosugar strands cross-linked by short peptides. It forms the cell wall in bacteria surrounding the cytoplasmic membrane. The glycan strands are typically comprised of repeating N-acetylglucosamine (GlcNAc) and N-acetylmuramic acid (MurNAc) disaccharides. Each MurNAc is linked to a peptide of three to five amino acid residues. Disaccharide subunits are first assembled on the cytoplasmic side of the bacterial membrane on a polyisoprenoid anchor (lipid I and II). Polymerization of disaccharide subunits by transglycosylases and cross-linking of glycan strands by transpeptidases occur on the other side of the membrane. Bacterial cell wall biosynthesis inhibitors form a major class of antibiotics.

Reactions:
- UDP-N-acetyl-alpha-D-glucosamine => UDP-N-acetyl-3-(1-carboxyvinyl)-D-glucosamine. Phosphoenolpyruvate + UDP-N-acetyl-alpha-D-glucosamine <=> UDP-N-acetyl-3-(1-carboxyvinyl)-D-glucosamine + Orthophosphate (R00660, EC 2.5.1.7). Catalysed by UDP-N-acetylglucosamine 1-carboxyvinyltransferase: SAMSHR1132_19470, SAMSHR1132_19230.
- UDP-N-acetyl-3-(1-carboxyvinyl)-D-glucosamine => UDP-N-acetylmuramate. UDP-N-acetylmuramate + NAD+ <=> UDP-N-acetyl-3-(1-carboxyvinyl)-D-glucosamine + NADH + H+ (R03191, EC 1.3.1.98). Catalysed by UDP-N-acetylmuramate dehydrogenase: SAMSHR1132_06830.
- UDP-N-acetylmuramate => UDP-N-acetylmuramoyl-L-alanine. ATP + UDP-N-acetylmuramate + L-Alanine <=> ADP + Orthophosphate + UDP-N-acetylmuramoyl-L-alanine (R03193, EC 6.3.2.8). Catalysed by UDP-N-acetylmuramate--alanine ligase: SAMSHR1132_15900.
- UDP-N-acetylmuramoyl-L-alanine => UDP-N-acetylmuramoyl-L-alanyl-D-glutamate. ATP + UDP-N-acetylmuramoyl-L-alanine + D-Glutamate <=> ADP + Orthophosphate + UDP-N-acetylmuramoyl-L-alanyl-D-glutamate (R02783, EC 6.3.2.9). Catalysed by UDP-N-acetylmuramoylalanine--D-glutamate ligase: SAMSHR1132_10250.
- UDP-N-acetylmuramoyl-L-alanyl-D-glutamate => UDP-N-acetylmuramoyl-L-alanyl-gamma-D-glutamyl-L-lysine. ATP + UDP-N-acetylmuramoyl-L-alanyl-D-glutamate + L-Lysine <=> ADP + Orthophosphate + UDP-N-acetylmuramoyl-L-alanyl-gamma-D-glutamyl-L-lysine (R02786, EC 6.3.2.7). Catalysed by UDP-N-acetylmuramoyl-L-alanyl-D-glutamate-L-lysine ligase: SAMSHR1132_08650.
- UDP-N-acetylmuramoyl-L-alanyl-gamma-D-glutamyl-L-lysine + D-Alanyl-D-alanine => UDPMurNAc(oyl-L-Ala-D-gamma-Glu-L-Lys-D-Ala-D-Ala). ATP + UDP-N-acetylmuramoyl-L-alanyl-gamma-D-glutamyl-L-lysine + D-Alanyl-D-alanine <=> ADP + Orthophosphate + UDPMurNAc(oyl-L-Ala-D-gamma-Glu-L-Lys-D-Ala-D-Ala) (R04573, EC 6.3.2.10). Catalysed by UDP-N-acetylmuramoyl-tripeptide--D-alanyl-D-alanine ligase: SAMSHR1132_19060.
- UDPMurNAc(oyl-L-Ala-D-gamma-Glu-L-Lys-D-Ala-D-Ala) + di-trans,poly-cis-Undecaprenyl phosphate => MurAc(oyl-L-Ala-D-gamma-Glu-L-Lys-D-Ala-D-Ala)-diphospho-undecaprenol. UDPMurNAc(oyl-L-Ala-D-gamma-Glu-L-Lys-D-Ala-D-Ala) + di-trans,poly-cis-Undecaprenyl phosphate <=> UMP + MurAc(oyl-L-Ala-D-gamma-Glu-L-Lys-D-Ala-D-Ala)-diphospho-undecaprenol (R05629, EC 2.7.8.13). Catalysed by phospho-N-acetylmuramoyl-pentapeptide-transferase: SAMSHR1132_10240.
- MurAc(oyl-L-Ala-D-gamma-Glu-L-Lys-D-Ala-D-Ala)-diphospho-undecaprenol => Undecaprenyl-diphospho-N-acetylmuramoyl-(N-acetylglucosamine)-L-alanyl-gamma-D-glutamyl-L-lysyl-D-alanyl-D-alanine. MurAc(oyl-L-Ala-D-gamma-Glu-L-Lys-D-Ala-D-Ala)-diphospho-undecaprenol + UDP-N-acetyl-alpha-D-glucosamine <=> Undecaprenyl-diphospho-N-acetylmuramoyl-(N-acetylglucosamine)-L-alanyl-gamma-D-glutamyl-L-lysyl-D-alanyl-D-alanine + UDP (R05662, EC 2.4.1.227). Catalysed by UDP-N-acetylglucosamine--N-acetylmuramyl-(pentapeptide) pyrophosphoryl-undecaprenol N-acetylglucosamine transferase: SAMSHR1132_12580.
- Undecaprenyl-diphospho-N-acetylmuramoyl-(N-acetylglucosamine)-L-alanyl-gamma-D-glutamyl-L-lysyl-D-alanyl-D-alanine => Undecaprenyl-diphospho-N-acetylmuramoyl-(N-acetylglucosamine)-L-alanyl-D-isoglutaminyl-L-lysyl-D-alanyl-D-alanine. ATP + Undecaprenyl-diphospho-N-acetylmuramoyl-(N-acetylglucosamine)-L-alanyl-gamma-D-glutamyl-L-lysyl-D-alanyl-D-alanine + Ammonia <=> ADP + Orthophosphate + Undecaprenyl-diphospho-N-acetylmuramoyl-(N-acetylglucosamine)-L-alanyl-D-isoglutaminyl-L-lysyl-D-alanyl-D-alanine (R05030, EC 6.3.5.13). Catalysed by lipid II isoglutaminyl synthase (glutamine-hydrolysing): SAMSHR1132_17350; lipid II isoglutaminyl synthase (glutamine-hydrolysing): SAMSHR1132_17360.
- Undecaprenyl-diphospho-N-acetylmuramoyl-(N-acetylglucosamine)-L-alanyl-D-isoglutaminyl-L-lysyl-D-alanyl-D-alanine => Undecaprenyl-diphospho-N-acetylmuramoyl-(N-acetylglucosamine)-L-alanyl-D-isoglutaminyl-L-lysyl-(glycyl)-D-alanyl-D-alanine. Glycyl-tRNA(Gly) + Undecaprenyl-diphospho-N-acetylmuramoyl-(N-acetylglucosamine)-L-alanyl-D-isoglutaminyl-L-lysyl-D-alanyl-D-alanine <=> tRNA(Gly) + Undecaprenyl-diphospho-N-acetylmuramoyl-(N-acetylglucosamine)-L-alanyl-D-isoglutaminyl-L-lysyl-(glycyl)-D-alanyl-D-alanine (R08776, EC 2.3.2.16). Catalysed by peptidoglycan pentaglycine glycine transferase (the first glycine): SAMSHR1132_20870.
- Undecaprenyl-diphospho-N-acetylmuramoyl-(N-acetylglucosamine)-L-alanyl-D-isoglutaminyl-L-lysyl-(glycyl)-D-alanyl-D-alanine => Undecaprenyl-diphospho-N-acetylmuramoyl-(N-acetylglucosamine)-L-alanyl-D-isoglutaminyl-L-lysyl-(glycyl)3-D-alanyl-D-alanine. 2 Glycyl-tRNA(Gly) + Undecaprenyl-diphospho-N-acetylmuramoyl-(N-acetylglucosamine)-L-alanyl-D-isoglutaminyl-L-lysyl-(glycyl)-D-alanyl-D-alanine <=> 2 tRNA(Gly) + Undecaprenyl-diphospho-N-acetylmuramoyl-(N-acetylglucosamine)-L-alanyl-D-isoglutaminyl-L-lysyl-(glycyl)3-D-alanyl-D-alanine (R08777, EC 2.3.2.17). Catalysed by peptidoglycan pentaglycine glycine transferase (the second and third glycine): SAMSHR1132_12170.
- Undecaprenyl-diphospho-N-acetylmuramoyl-(N-acetylglucosamine)-L-alanyl-D-isoglutaminyl-L-lysyl-(glycyl)3-D-alanyl-D-alanine => Undecaprenyl-diphospho-N-acetylmuramoyl-(N-acetylglucosamine)-L-alanyl-D-isoglutaminyl-L-lysyl-(glycyl)5-D-alanyl-D-alanine. 2 Glycyl-tRNA(Gly) + Undecaprenyl-diphospho-N-acetylmuramoyl-(N-acetylglucosamine)-L-alanyl-D-isoglutaminyl-L-lysyl-(glycyl)3-D-alanyl-D-alanine <=> 2 tRNA(Gly) + Undecaprenyl-diphospho-N-acetylmuramoyl-(N-acetylglucosamine)-L-alanyl-D-isoglutaminyl-L-lysyl-(glycyl)5-D-alanyl-D-alanine (R08778, EC 2.3.2.18). Catalysed by peptidoglycan pentaglycine glycine transferase (the fourth and fifth glycine): SAMSHR1132_12180.
- UDP-N-acetylmuramoyl-L-alanyl-gamma-D-glutamyl-meso-2,6-diaminopimelate + D-Alanyl-D-alanine => UDP-N-acetylmuramoyl-L-alanyl-D-glutamyl-6-carboxy-L-lysyl-D-alanyl-D-alanine. ATP + UDP-N-acetylmuramoyl-L-alanyl-gamma-D-glutamyl-meso-2,6-diaminopimelate + D-Alanyl-D-alanine <=> ADP + Orthophosphate + UDP-N-acetylmuramoyl-L-alanyl-D-glutamyl-6-carboxy-L-lysyl-D-alanyl-D-alanine (R04617, EC 6.3.2.10). Catalysed by UDP-N-acetylmuramoyl-tripeptide--D-alanyl-D-alanine ligase: SAMSHR1132_19060.
- UDP-N-acetylmuramoyl-L-alanyl-D-glutamyl-6-carboxy-L-lysyl-D-alanyl-D-alanine + di-trans,poly-cis-Undecaprenyl phosphate => Undecaprenyl-diphospho-N-acetylmuramoyl-L-alanyl-D-glutamyl-meso-2,6-diaminopimeloyl-D-alanyl-D-alanine. UDP-N-acetylmuramoyl-L-alanyl-D-glutamyl-6-carboxy-L-lysyl-D-alanyl-D-alanine + di-trans,poly-cis-Undecaprenyl phosphate <=> UMP + Undecaprenyl-diphospho-N-acetylmuramoyl-L-alanyl-D-glutamyl-meso-2,6-diaminopimeloyl-D-alanyl-D-alanine (R05630, EC 2.7.8.13). Catalysed by phospho-N-acetylmuramoyl-pentapeptide-transferase: SAMSHR1132_10240.
- Undecaprenyl-diphospho-N-acetylmuramoyl-L-alanyl-D-glutamyl-meso-2,6-diaminopimeloyl-D-alanyl-D-alanine => Undecaprenyl-diphospho-N-acetylmuramoyl-(N-acetylglucosamine)-L-alanyl-D-glutamyl-meso-2,6-diaminopimeloyl-D-alanyl-D-alanine. Undecaprenyl-diphospho-N-acetylmuramoyl-L-alanyl-D-glutamyl-meso-2,6-diaminopimeloyl-D-alanyl-D-alanine + UDP-N-acetyl-alpha-D-glucosamine <=> Undecaprenyl-diphospho-N-acetylmuramoyl-(N-acetylglucosamine)-L-alanyl-D-glutamyl-meso-2,6-diaminopimeloyl-D-alanyl-D-alanine + UDP (R05032, EC 2.4.1.227). Catalysed by UDP-N-acetylglucosamine--N-acetylmuramyl-(pentapeptide) pyrophosphoryl-undecaprenol N-acetylglucosamine transferase: SAMSHR1132_12580.
- UDP-N-acetyl-3-(1-carboxyvinyl)-D-glucosamine => UDP-N-acetylmuramate. UDP-N-acetylmuramate + NADP+ <=> UDP-N-acetyl-3-(1-carboxyvinyl)-D-glucosamine + NADPH + H+ (R03192, EC 1.3.1.98). Catalysed by UDP-N-acetylmuramate dehydrogenase: SAMSHR1132_06830.
- D-Alanine <=> D-Alanyl-D-alanine. ATP + 2 D-Alanine <=> ADP + Orthophosphate + D-Alanyl-D-alanine (R01150, EC 6.3.2.4). Catalysed by D-alanine-D-alanine ligase: SAMSHR1132_19070.
- di-trans,poly-cis-Undecaprenol => di-trans,poly-cis-Undecaprenyl phosphate. ATP + di-trans,poly-cis-Undecaprenol <=> ADP + di-trans,poly-cis-Undecaprenyl phosphate (R05626, EC 2.7.1.66). Catalysed by undecaprenol kinase: SAMSHR1132_14090.
- trans,trans-Farnesyl diphosphate => di-trans,poly-cis-Undecaprenyl diphosphate. trans,trans-Farnesyl diphosphate + 8 Isopentenyl diphosphate <=> di-trans,poly-cis-Undecaprenyl diphosphate + 8 Diphosphate (R06447, EC 2.5.1.31). Catalysed by undecaprenyl diphosphate synthase: SAMSHR1132_11030.
- di-trans,poly-cis-Undecaprenyl diphosphate => di-trans,poly-cis-Undecaprenyl phosphate. di-trans,poly-cis-Undecaprenyl diphosphate + H2O <=> di-trans,poly-cis-Undecaprenyl phosphate + Orthophosphate (R05627, EC 3.6.1.27). Catalysed by undecaprenyl-diphosphatase: SAMSHR1132_06290; undecaprenyl-diphosphatase: SAMSHR1132_12570.

Other genes on the map:
- SAMSHR1132_12900: penicillin-binding protein 2 [K05366; EC 2.4.99.28, 3.4.16.4]
- SAMSHR1132_05880: penicillin-binding protein 4 [K07258; EC 3.4.16.4]
- SAMSHR1132_15800: putative transglycosylase [K12551; EC 2.4.99.28]
- SAMSHR1132_17190: Monofunctional glycosyltransferase [K04478; EC 2.4.99.28]
- SAMSHR1132_10230: penicillin-binding protein 1 [K12552; EC 3.4.-.-]
- SAMSHR1132_13920: penicillin-binding protein PBP2B [K12553; EC 3.4.-.-]
- SAMSHR1132_00320: penicillin-binding protein 2 prime [K02545; EC 3.4.16.4]
